sjapgem S.japonica carotenoid curated: inosine 5'-phosphate degradation
Organism: Saccharina japonica
4 reactions and 17 genes.

reaction | equation | compartment | EC | gene rule | PMID
IMP-DEHYDROG-RXN: IMP dehydrogenase | IMP + H2O + NAD+ ⇌ XMP + NADH + H+ | cytosol | - | (SJ21569) or (SJ22514) or (SJ08176) | -
XMPXAN-RXN: XMP phosphohydrolase | XMP + H2O → phosphate + xanthosine | cytosol | - | (SJ15366) or (SJ18402) or (SJ16098) or (SJ09030) or (SJ18895) | -
XANTHOSINEPHOSPHORY-RXN: xanthosine phosphorylase | xanthosine + phosphate → xanthine + α-D-ribose-1-phosphate | cytosol | - | SJ03195 | -
RXN0-901: xanthine:NAD+ oxidoreductase | H2O + xanthine + NAD+ ⇌ urate + NADH + H+ | cytosol | - | (SJ05660) or (SJ05674) or (SJ05668) or (SJ13098) or (SJ13100) or (SJ05673) or (SJ13095) or (SJ13101) | -